Organism: Setaria viridis
Source: MapMan bin assignment (PLAZA 5.0)

Component (2):
- LOC117837257 (eukaryotic translation initiation factor 2 subunit alpha homolog)
- LOC117846121 (eukaryotic translation initiation factor 2 subunit alpha homolog)

Component (2):
- LOC117838488 (eukaryotic translation initiation factor 2 subunit beta)
- LOC117843213 (eukaryotic translation initiation factor 2 subunit beta)

Component (3):
- LOC117860259 (eukaryotic translation initiation factor 2 subunit gamma)
- LOC117844436 (eukaryotic translation initiation factor 2 subunit gamma)
- LOC117867013 (eukaryotic translation initiation factor 2 subunit gamma)

MapMan bin: Protein biosynthesis > translation initiation > Pre-Initiation Complex (PIC) module > eIF2 Met-tRNA binding factor activity > eIF2 Met-tRNA binding factor complex
Identifier: 17.4.1.2.1
Parent bin: Protein biosynthesis > translation initiation > Pre-Initiation Complex (PIC) module > eIF2 Met-tRNA binding factor activity
Child terms with annotated genes: Protein biosynthesis > translation initiation > Pre-Initiation Complex (PIC) module > eIF2 Met-tRNA binding factor activity > eIF2 Met-tRNA binding factor complex > component eIF2-alpha (2); Protein biosynthesis > translation initiation > Pre-Initiation Complex (PIC) module > eIF2 Met-tRNA binding factor activity > eIF2 Met-tRNA binding factor complex > component eIF2-beta (2); Protein biosynthesis > translation initiation > Pre-Initiation Complex (PIC) module > eIF2 Met-tRNA binding factor activity > eIF2 Met-tRNA binding factor complex > component eIF2-gamma (3)
